One subsystem of Gut microbiome atlas model msp_0739c, a genome-scale metabolic model of Prevotella timonensis (metagenomic species pangenome msp_0739c): 7 reactions.
The model file names no subsystems; reactions are grouped by the subsystem or pathway that their identifiers have in BiGG, VMH, KEGG or MetaCyc, so a group may be only a fragment of its pathway.

reaction | equation | compartment | EC | gene rule | PMID
ATP:D-glucose 6-phosphotransferase | ATP + D-Glucose -> ADP + D-glucose-6-phosphate | cytosol | 2.7.1.1, 2.7.1.2 | - | -
myo-Inositol:NAD+ 2-oxidoreductase | NADH + H+ + 2-Inosose -> NAD + L-Inositol | cytosol | 1.1.1.18 | - | -
1D-myo-Inositol 3-phosphate phosphahydrolase | H2O + Inositol 3-phosphate -> Phosphate + H+ + L-Inositol | cytosol | 3.1.3.25 | - | -
dTTP:alpha-D-glucose-1-phosphate thymidylyltransferase | Glucose-1-phosphate + TTP <-> PPi + dTDPglucose | cytosol | 2.7.7.24, 2.7.7.33 | - | -
dTDPglucose 4,6-hydro-lyase | dTDPglucose -> H2O + dTDP-4-oxo-6-deoxy-D-glucose | cytosol | 4.2.1.46 | - | -
dTDP-4-dehydro-6-deoxy-D-glucose 3,5-epimerase | dTDP-4-oxo-6-deoxy-D-glucose <-> dTDP-4-oxo-L-rhamnose | cytosol | 5.1.3.13 | - | -
dTDP-6-deoxy-L-mannose:NADP+ 4-oxidoreductase | NADPH + H+ + dTDP-4-oxo-L-rhamnose -> NADP + dTDP-rhamnose | cytosol | 1.1.1.133 | - | -

Subsystem: Streptomycin biosynthesis